Organism: Sphingobacterium athyrii. Proteins placed by automatic annotation (unreviewed entries).

Sub-pathway: spermidine from putrescine
Step 1 of 1: spermidine synthase (EC 2.5.1.16). Genes: speE (DCO56_06970, A0A363NV93)
  S-adenosyl 3-(methylsulfanyl)propylamine + putrescine = S-methyl-5'-thioadenosine + spermidine + H(+) [RHEA:12721]

Pathway: spermidine biosynthesis (amine and polyamine biosynthesis) in Sphingobacterium athyrii.
